CoA synthesis in Paeniclostridium sordellii JGS6956
Subsystem of AGORA2 Paeniclostridium sordellii JGS6956, a genome-scale metabolic model of Paeniclostridium sordellii JGS6956, version 2.01. It holds 9 reactions and 7 genes.
Reactions are grouped by the subsystem they have in other AGORA2 strains.

1. acyl-carrier protein synthase, EC 2.7.8.7
   apoprotein + CoA => acyl carrier protein + H+ + adenosine 3,5-bismonophosphate(4-)  (cytoplasm)
   Genes: Paeniclostridium_sordellii_JGS6956__.RAST.CDS.80
   MetaNetX MNXR81542

2. 3-methyl-2-oxobutanoate hydroxymethyltransferase, EC 2.1.2.11
   3-methyl-2-oxobutanoate + H2O + 5,10-Methylenetetrahydrofolate => 2-Dehydropantoate + 5,6,7,8-Tetrahydrofolate  (cytoplasm)
   Genes: Paeniclostridium_sordellii_JGS6956__.RAST.CDS.2013
   MetaNetX MNXR3626

3. pantothenate synthase, EC 6.3.2.1
   beta-alanine + ATP + (R)-Pantoate => AMP + H+ + (R)-Pantothenate + Diphosphate  (cytoplasm)
   Genes: Paeniclostridium_sordellii_JGS6956__.RAST.CDS.2014
   MetaNetX MNXR4088

4. Pantothenate Kinase, EC 2.7.1.33
   ATP + (R)-Pantothenate => D-4-Phosphopantothenate + ADP + H+  (cytoplasm)
   Genes: Paeniclostridium_sordellii_JGS6956__.RAST.CDS.3193
   Rhea 16376; KEGG R03018; MetaNetX MNXR103050

5. Phosphopantothenate-Cysteine Ligase, EC 6.3.2.-, 6.3.2.5
   D-4-Phosphopantothenate + ATP + L-cysteine => N-((R)-4-Phosphopantothenoyl)-L-cysteine + AMP + H+ + Diphosphate  (cytoplasm)
   Genes: Paeniclostridium_sordellii_JGS6956__.RAST.CDS.2434
   Rhea 25159; KEGG R04230; MetaNetX MNXR103120

6. Phosphopantothenoylcysteine Decarboxylase, EC 4.1.1.36
   N-((R)-4-Phosphopantothenoyl)-L-cysteine + H+ => CO2 + Pantetheine 4-phosphate  (cytoplasm)
   Genes: Paeniclostridium_sordellii_JGS6956__.RAST.CDS.2434 and Paeniclostridium_sordellii_JGS6956__.RAST.CDS.2434
   Rhea 16796; KEGG R03269; MetaNetX MNXR103098

7. Phosphopantetheine Adenylyltransferase (Ec 2.7.7.3)
   ATP + H+ + Pantetheine 4-phosphate => Dephospho-CoA + Diphosphate  (cytoplasm)
   Genes: Paeniclostridium_sordellii_JGS6956__.RAST.CDS.2415
   MetaNetX MNXR4514

8. Dephospho Coenzyme A Kinase, EC 2.7.1.24
   ATP + Dephospho-CoA => ADP + CoA + H+  (cytoplasm)
   Genes: Paeniclostridium_sordellii_JGS6956__.RAST.CDS.1520
   Rhea 18248; KEGG R00130; MetaNetX MNXR97762

9. (R)-4-Phosphopantothenate:L-Cysteine Ligase Ec:6.3.2.5
   D-4-Phosphopantothenate + CTP + L-cysteine => N-((R)-4-Phosphopantothenoyl)-L-cysteine + CMP + H+ + Diphosphate  (cytoplasm)
   Genes: Paeniclostridium_sordellii_JGS6956__.RAST.CDS.2434
   MetaNetX MNXR4400

Genes: Paeniclostridium_sordellii_JGS6956__.RAST.CDS.80, Paeniclostridium_sordellii_JGS6956__.RAST.CDS.1520, Paeniclostridium_sordellii_JGS6956__.RAST.CDS.2013, Paeniclostridium_sordellii_JGS6956__.RAST.CDS.2014, Paeniclostridium_sordellii_JGS6956__.RAST.CDS.3193, Paeniclostridium_sordellii_JGS6956__.RAST.CDS.2434, Paeniclostridium_sordellii_JGS6956__.RAST.CDS.2415